TRNA-queuosine biosynthesis in Streptococcus henryi

Class: tRNA modification. Proteins placed by automatic annotation (unreviewed entries).

Member: preQ1 synthase (EC 1.7.1.13). Genes: queF (SAMN02910293_00782, A0A1G6B4P6)
  7-aminomethyl-7-carbaguanine + 2 NADP(+) = 7-cyano-7-carbaguanine + 2 NADPH + 3 H(+) [RHEA:13409]
Member: tRNA-guanosine(34) preQ1 transglycosylase (EC 2.4.2.29). Genes: tgt (SAMN02910293_00533, A0A1G6AQ02)
  7-aminomethyl-7-carbaguanine + guanosine(34) in tRNA = 7-aminomethyl-7-carbaguanosine(34) in tRNA + guanine [RHEA:24104]
Member: S-adenosylmethionine:tRNA ribosyltransferase-isomerase (EC 2.4.99.17). Genes: queA (SAMN02910293_00817, A0A1G6B6A7)
  7-aminomethyl-7-carbaguanosine(34) in tRNA + S-adenosyl-L-methionine = epoxyqueuosine(34) in tRNA + adenine + L-methionine + 2 H(+) [RHEA:32155]
